Organism: Vaccinium macrocarpon
Source: MapMan bin assignment (PLAZA 5.0)

Genes assigned to this bin (1):
- vmacro05890

MapMan bin: RNA processing > organelle machinery > plastidial mRNA stabilisation > ribonucleoprotein (CP31)
Identifier: 16.11.2.2
Parent bin: RNA processing > organelle machinery > plastidial mRNA stabilisation
